Organism: Melghirimyces algeriensis. Proteins placed by automatic annotation (unreviewed entries).

Sub-pathway: D-glyceraldehyde 3-phosphate and beta-D-fructose 6-phosphate from D-ribose 5-phosphate and D-xylulose 5-phosphate (non-oxidative stage)
Step 2 of 3: transaldolase (EC 2.2.1.2). Genes: tal (SAMN06264849_105185, A0A521D7G0)
  D-sedoheptulose 7-phosphate + D-glyceraldehyde 3-phosphate = D-erythrose 4-phosphate + beta-D-fructose 6-phosphate [RHEA:17053]

Sub-pathway: D-ribulose 5-phosphate from D-glucose 6-phosphate (oxidative stage)
Step 1 of 3: glucose-6-phosphate dehydrogenase (NADP(+)) (EC 1.1.1.49); glucose-6-phosphate dehydrogenase [NAD(P)(+)] (EC 1.1.1.363). Genes: zwf (SAMN06264849_104153, A0A521CU70)
  D-glucose 6-phosphate + NADP(+) = 6-phospho-D-glucono-1,5-lactone + NADPH + H(+) [RHEA:15841]
Step 3 of 3: phosphogluconate dehydrogenase (NADP(+)-dependent, decarboxylating) (EC 1.1.1.44). Genes: SAMN06264849_101332 (A0A521ATT9)
  6-phospho-D-gluconate + NADP(+) = D-ribulose 5-phosphate + CO2 + NADPH [RHEA:10116]

Pathway: pentose phosphate pathway (carbohydrate degradation) in Melghirimyces algeriensis.
